Organism: Rhodobacter capsulatus SB 1003. Proteins placed by automatic annotation (unreviewed entries).

Other members. Genes: lspA (RCAP_rcc00270, D5ALH9)

Pathway: lipoprotein biosynthesis (signal peptide cleavage) (protein modification) in Rhodobacter capsulatus SB 1003.
